Organism: Rattus norvegicus (translated from human by orthology)
Evidence: text mining, prediction, high-throughput screens or automatic expansion of pathway diagrams; not curated as such by hand

Text-mined or predicted regulation:
1. Cebpb (CCAAT/enhancer-binding protein beta) induces transcription of [this gene product] [ExTRI; PMID 20564243]
2. Max (Protein max) induces transcription of [this gene product] [ENCODE-distal, ExTRI; PMID 18664364]
3. Transcription factors without a cited paper, each regulates transcription of [this gene product]: A0A0G2JXN7, A0A0G2K331, A6HID6, Fosl1, Nr1h3, Relb, Runx2, Zzz3 [ReMap, DoRothEA confidence D]; A0A8I5ZMQ8, Egr1, Foxp1, Gata2, Hnf4a, Tfap2c [PAZAR, DoRothEA confidence D]; A6ILF7, B0BMU5, Ep300 [ENCODE-distal]; Mitf [ARACNe-GTEx, PAZAR, DoRothEA confidence D]; Twist1 [HOCOMOCO, ReMap, DoRothEA confidence C]

Target: Ddr2
Identifier: A0A9K3Y730